Organism: Thiemannella venezuelensis. Proteins placed by automatic annotation (unreviewed entries).

Sub-pathway: pyridoxine 5'-phosphate from D-erythrose 4-phosphate
Step 3 of 5: phosphoserine transaminase (EC 2.6.1.52). Genes: serC (FHS22_003083, A0A841D0M5)
  O-phospho-L-serine + 2-oxoglutarate = 3-phosphooxypyruvate + L-glutamate [RHEA:14329]
  4-(phosphooxy)-L-threonine + 2-oxoglutarate = (R)-3-hydroxy-2-oxo-4-phosphooxybutanoate + L-glutamate [RHEA:16573]

Pathway: pyridoxine 5'-phosphate biosynthesis (cofactor biosynthesis) in Thiemannella venezuelensis.
